One subsystem of EMBL GEMs Dactylosporangium aurantiacum NRRL B 8018, a genome-scale metabolic model of Dactylosporangium aurantiacum NRRL B 8018: 8 reactions and 7 genes.
The model file names no subsystems; reactions are grouped by the subsystem or pathway that their identifiers have in BiGG, VMH, KEGG or MetaCyc, so a group may be only a fragment of its pathway.

reaction | equation | compartment | EC | gene rule | PMID
4 hydroxybenzoate NADPHoxygen oxidoreductase  3 hydroxylating | 4-Hydroxybenzoate + H+ + NADPH + O2 -> H2O + NADP+ + 3,4-Dihydroxybenzoate | cytosol | 1.14.13.33 | WP_033366609.1 | -
Protocatechuate 3 4 dioxygenase | O2 + 3,4-Dihydroxybenzoate -> 2 H+ + Cis,cis-Butadiene-1,2,4-tricarboxylate | cytosol | 1.13.11.3 | - | -
MUCCY kt | H+ + Cis,cis-Butadiene-1,2,4-tricarboxylate -> 4-Carboxymuconolactone | cytosol | 5.5.1.2 | WP_033358186.1 | -
4CMLCL kt | H+ + 4-Carboxymuconolactone -> CO2 + 5-Oxo-4,5-dihydrofuran-2-acetate | cytosol | 4.1.1.44 | WP_033366712.1 | -
3-oxoadipate enol-lactone hydrolase | H2O + 5-Oxo-4,5-dihydrofuran-2-acetate -> H+ + 3-Oxoadipate | cytosol | 3.1.1.24 | WP_033362970.1 | -
3-oxoadipate CoA-transferase | Succinyl-CoA + 3-Oxoadipate -> 3-Oxoadipyl-CoA + Succinate | cytosol | 2.8.3.6 | WP_033366612.1 and WP_033366614.1 | -
VanillinNAD oxidoreductase | H2O + NAD+ + Vanillin -> 2 H+ + NADH + Vanillate | cytosol | 1.2.1.67 | WP_033365685.1 | -
Vanillateoxygen oxidoreductase  demethylating | H+ + NADH + O2 + Vanillate -> Formaldehyde + H2O + NAD+ + 3,4-Dihydroxybenzoate | cytosol | 1.14.13.82 | - | -

Genes: WP_033366612.1, WP_033366614.1, WP_033366712.1, WP_033366609.1, WP_033358186.1, WP_033362970.1, WP_033365685.1

Subsystem: Aromatic Compounds Degradation, B Ketoadipate pathway